A KEGG organism pathway
Organism: Rodentibacter pneumotropicus (Prokaryotes > Bacteria > other Gammaproteobacteria > Rodentibacter)
Genes are placed on KEGG's reference pathway by orthology. The organism may not use every step.

## Reactions
L-Tryptophan => Indole. L-Tryptophan + H2O <=> Indole + Pyruvate + Ammonia (R00673, EC 4.1.99.1). Catalysed by tryptophanase: tnaA_1 (NCTC8284_00193).
3-Hydroxyanthranilate => Cinnavalininate. 2 3-Hydroxyanthranilate + 4 Oxygen <=> Cinnavalininate + 2 Superoxide + 2 Hydrogen peroxide + 2 H+ (R02670, EC 1.11.1.6). Catalysed by catalase: katA_2 (NCTC8284_02769).
Indole-3-acetaldehyde => Indole-3-acetate. Indole-3-acetaldehyde + NAD+ + H2O <=> Indole-3-acetate + NADH + H+ (R02678, EC 1.2.1.3). Catalysed by aldehyde dehydrogenase (NAD+): hpcC_2 (NCTC8284_01092).
2-Oxoadipate => Glutaryl-CoA. 2-Oxoadipate + CoA + NAD+ <=> Glutaryl-CoA + CO2 + NADH + H+ (R01933, EC 1.2.1.-). Catalysed by dihydrolipoyl dehydrogenase: lpd (NCTC8284_02774); 2-oxoglutarate dehydrogenase E2 component (dihydrolipoamide succinyltransferase): sucB_2 (NCTC8284_02024).
Acetoacetyl-CoA => Acetyl-CoA. 2 Acetyl-CoA <=> CoA + Acetoacetyl-CoA (R00238, EC 2.3.1.9). Catalysed by acetyl-CoA C-acetyltransferase: thlA (NCTC8284_03601).
5-Hydroxyindoleacetaldehyde => 5-Hydroxyindoleacetate. 5-Hydroxyindoleacetaldehyde + NAD+ + H2O <=> 5-Hydroxyindoleacetate + H+ + NADH (R04903, EC 1.2.1.3). Catalysed by aldehyde dehydrogenase (NAD+): hpcC_2.

Name of this pathway: Tryptophan metabolism - Rodentibacter pneumotropicus
KEGG pathway rpne00380
Class: Metabolism > Amino acid metabolism
